# mRNA surveillance pathway - Neodiprion pinetum (white pine sawfly)
KEGG pathway npt03015
Organism: Neodiprion pinetum (white pine sawfly) (Eukaryotes > Animals > Insects > Hymenoptera)
The steps and any description are KEGG's general ones. This genome's genes are matched to them by orthology.
Class: Genetic Information Processing > Translation

Interactions and regulation (reference wiring, genes placed by orthology):
  Cbp80 binds Cbp20 and Upf1.
  The complex of Cpsf73 + CPSF2 + CPSF1 + Clp binds the complex of Wdr33 + Wdr82 + 124222074 [PPP1C] + Ssu72.
  124216262 [NXF] group (124216262 [NXF], 124216263 [NXF], 124219807 [NXF], 124221659 [NXF]) binds Nxt1.
  Sym binds the complex of CstF50 + CstF64 + su(f).
  Rbp6/Hrb27C/msi binds pAbp.
  eRF1 binds the complex of Upf1 + Upf2.
  The complex of Upf1 + Upf2 binds eRF3.
  eRF3 binds pAbp.
  nonC binds mts group (mts, tws, wdb, Pp2A-29B, 124215680 [PPP2R3], 124222737 [PPP2R5]).
  nonC activates Upf1 by phosphorylation and binding.
  mts group binds Smg5.
  Smg5 binds Upf1.
  HBS1 binds pelo.

Genes:
  Cbp80 (124220494): nuclear cap-binding protein subunit 1 [K12882]
  Cbp20 (124211276): nuclear cap-binding protein subunit 2 [K12883]
  tsu (124223911): RNA-binding protein 8A [K12876]
  mago (124211429): protein mago nashi homolog [K12877]
  124222909: eukaryotic initiation factor 4A-III [K13025; EC 5.6.2.7]
  Bin1 (124218745): histone deacetylase complex subunit SAP18 [K14324]
  Pnn (124213011): pinin [K13114]
  124217203: RNA-binding protein with serine-rich domain 1-B [K14325]
  Ref1 (124211869): THO complex subunit 4 [K12881]
  Dbp80 (124216837): DEAD-box helicase Dbp80 isoform X1 [K18655; EC 5.6.2.7]
  Gle1 (124220218): mRNA export factor Gle1 isoform X1 [K18723]
  124216262: nuclear RNA export factor 1 [K14284]
  124216263: nuclear RNA export factor 1 [K14284]
  124219807: nuclear RNA export factor 1-like [K14284]
  124221659: nuclear RNA export factor 1-like [K14284]
  Nxt1 (124211960): NTF2-related export protein [K14285]
  Hel25E (124215506): ATP-dependent RNA helicase WM6 [K12812; EC 5.6.2.7]
  Pym (124211816): partner of Y14 and mago [K14294]
  mRNA-cap (124218471): mRNA-capping enzyme [K13917; EC 2.7.7.50, 3.6.1.74]
  Rnmt (124212890): mRNA cap guanine-N7 methyltransferase [K00565; EC 2.1.1.56]
  Pabp2 (124210850): polyadenylate-binding protein 2-B isoform X1 [K14396]
  Cpsf5 (124223866): cleavage and polyadenylation specificity factor subunit 5 [K14397]
  hrg (124223013): poly(A) polymerase type 3 [K14376; EC 2.7.7.19]
  cbc (124212030): protein CLP1 homolog [K14399; EC 2.7.1.78]
  CPSF1 (124220528): cleavage and polyadenylation specificity factor subunit 1 [K14401]
  CPSF2 (124213020): probable cleavage and polyadenylation specificity factor subunit 2 [K14402]
  Cpsf73 (124216175): cleavage and polyadenylation specificity factor 73 [K14403; EC 3.1.27.-]
  Clp (124214021): cleavage and polyadenylation specificity factor subunit 4 [K14404]
  Wdr33 (124215807): pre-mRNA 3' end processing protein WDR33 isoform X1 [K15542]
  Wdr82 (124212483): WD repeat-containing protein 82 [K14962]
  124215145: serine/threonine-protein phosphatase PP1-gamma catalytic subunit
  124222074: serine/threonine-protein phosphatase PP1-beta catalytic subunit isoform X1 [K06269; EC 3.1.3.16]
  Ssu72 (124216428): RNA polymerase II subunit [K15544; EC 3.1.3.16]
  CstF50 (124217772): cleavage stimulation factor subunit 1 [K14406]
  CstF64 (124217174): cleavage stimulation factor subunit 2 isoform X1 [K14407]
  su(f) (124216455): protein suppressor of forked [K14408]
  Sym (124213176): symplekin [K06100]
  Rbp6 (124218959): RNA-binding protein Musashi homolog Rbp6 isoform X7 [K14411]
  Hrb27C (124221886): heterogeneous nuclear ribonucleoprotein 27C isoform X1 [K14411]
  msi (124222174): RNA-binding protein Musashi homolog 2 isoform X1 [K14411]
  pAbp (124218769): polyadenylate-binding protein 1 isoform X1 [K13126]
  eRF1 (124222054): eukaryotic peptide chain release factor subunit 1 isoform X1 [K03265]
  eRF3 (124213150): eukaryotic peptide chain release factor GTP-binding subunit ERF3A isoform X1 [K03267]
  Upf1 (124221655): regulator of nonsense transcripts 1 [K14326; EC 5.6.2.5, 5.6.2.3]
  Upf2 (124220286): regulator of nonsense transcripts 2 [K14327]
  nonC (124212601): serine/threonine-protein kinase SMG1 isoform X1 [K08873; EC 2.7.11.1]
  Smg5 (124215244): nonsense-mediated mRNA decay factor SMG5 [K11125]
  mts (124214847): serine/threonine-protein phosphatase 2A catalytic subunit beta isoform [K04382; EC 3.1.3.16]
  Pp2A-29B (124212459): serine/threonine-protein phosphatase 2A 65 kDa regulatory subunit [K03456]
  tws (124213555): serine/threonine-protein phosphatase 2A 55 kDa regulatory subunit [K04354]
  124215680: serine/threonine-protein phosphatase 2A regulatory subunit B'' subunit gamma-like [K11583]
  wdb (124216134): serine/threonine-protein phosphatase 2A 56 kDa regulatory subunit epsilon isoform [K11584]
  124222737: serine/threonine-protein phosphatase 2A 56 kDa regulatory subunit gamma isoform isoform X2 [K11584]
  HBS1 (124213310): protein HBS1 isoform X1 [K14416]
  pelo (124215464): protein pelota [K06965]
